# Cell wall organisation > cutin and suberin > cuticular lipid formation > alkane-forming pathway > CER1-CER3 alkane-forming complex > electron supply module > electron shuttle hemoprotein (Cyt-b5)

Organism: Calamus simplicifolius
Source: MapMan bin assignment (PLAZA 5.0)

Genes assigned to this bin (9):
CALSI_Maker00000881, CALSI_Maker00002404, CALSI_Maker00005602, CALSI_Maker00005908, CALSI_Maker00005955, CALSI_Maker00013915, CALSI_Maker00032530, CALSI_Maker00035516, CALSI_Maker00048457

Identifier: 21.9.1.7.1.3.2
Parent bin: Cell wall organisation > cutin and suberin > cuticular lipid formation > alkane-forming pathway > CER1-CER3 alkane-forming complex > electron supply module
